Organism: Glycine max
Source: MapMan bin assignment (MapMan store resource 533)

Genes assigned to this bin (2):
- LOC100814812 (proteasome activator subunit 4)
- LOC100781622 (proteasome activator subunit 4)

MapMan bin: Protein homeostasis > ubiquitin-proteasome system > 26S proteasome > 20S core particle > assembly > assembly factor (PA200)
Identifier: 19.2.5.1.3.4
Parent bin: Protein homeostasis > ubiquitin-proteasome system > 26S proteasome > 20S core particle > assembly
